Protein translocation > nucleus > nucleocytoplasmic transport > nuclear pore complex (NPC) > nuclear basket
Elaeis guineensis, MapMan bin assignment (PLAZA 5.0)

Identifier: 23.5.1.1.5
Parent bin: Protein translocation > nucleus > nucleocytoplasmic transport > nuclear pore complex (NPC)
Child terms with annotated genes: Protein translocation > nucleus > nucleocytoplasmic transport > nuclear pore complex (NPC) > nuclear basket > nucleoporin (NUP50) (2); Protein translocation > nucleus > nucleocytoplasmic transport > nuclear pore complex (NPC) > nuclear basket > nucleoporin (NUA) (3); Protein translocation > nucleus > nucleocytoplasmic transport > nuclear pore complex (NPC) > nuclear basket > nucleoporin (NUP1/NUP136) (3)

Protein translocation > nucleus > nucleocytoplasmic transport > nuclear pore complex (NPC) > nuclear basket > nucleoporin (NUP50) (2):
p5.00_sc00039_p0065, p5.00_sc00104_p0045

Protein translocation > nucleus > nucleocytoplasmic transport > nuclear pore complex (NPC) > nuclear basket > nucleoporin (NUA) (3):
- p5.00_sc00005_p0108
- p5.00_sc00005_p0109
- p5.00_sc00020_p0011

Protein translocation > nucleus > nucleocytoplasmic transport > nuclear pore complex (NPC) > nuclear basket > nucleoporin (NUP1/NUP136) (3):
p5.00_sc00199_p0002 p5.00_sc00074_p0090 p5.00_sc00746_p0001
